# RNA biosynthesis > transcriptional regulation > C2C2 transcription factor superfamily > transcription factor (BBX-DBB)

Organism: Allium sativum
Source: MapMan bin assignment (PLAZA 5.0)

Genes assigned to this bin (11):
Asa0G00462, Asa0G02223, Asa0G02224, Asa1G02255, Asa2G02493, Asa2G04527, Asa4G03345, Asa6G00743, Asa6G01276, Asa7G05595, Asa8G04523

Identifier: 15.5.1.1
Parent bin: RNA biosynthesis > transcriptional regulation > C2C2 transcription factor superfamily
